A KEGG organism pathway
Organism: Loxodonta africana (African savanna elephant) (Eukaryotes > Animals > Mammals > Proboscidea)
Genes are placed on KEGG's reference pathway by orthology. The organism may not use every step.

## Interactions and regulation (reference wiring, genes placed by orthology)
* 104847364 [IGH] activates FCGR2A.
* FCGR2A indirectly activates RAC1.
* RAC1 activates the complex of WASF1/WASF2/WASF3 + ABI1 + NCKAP1L/NCKAP1 + CYFIP1/CYFIP2 + BRK1.
* SRC activates FCGR2A by phosphorylation.
* CYTH1 group (CYTH1, CYTH2, CYTH3, CYTH4) activates ARF6.
* ARF6 activates ARL17A/ARF1.
* ARL17A/ARF1 activates the complex of WASF1/WASF2/WASF3 + ABI1 + NCKAP1L/NCKAP1 + CYFIP1/CYFIP2 + BRK1.
* ARHGEF1 activates RHOA and CDC42.
* CDC42 indirectly activates ACTB/ACTG1.
* RHOA indirectly activates ACTB/ACTG1.
* WASF1/WASF2/WASF3 activates ACTR2 group (ACTR2, ACTR3B, ACTR3, ARPC5L, ARPC5, ARPC3, ARPC1A, ARPC1B, ARPC2).
* ACTR2 group activates ACTB/ACTG1.
* MYO1C group (MYO1C, MYO1A, MYO1E, MYO1G, MYO1H, MYO1D, MYO1B, MYO1F, MYO5B, MYO5C, MYO5A, MYO6, MYO10, MYH14, MYH11, MYH10, MYH9) binds ACTB/ACTG1.
* RAC1 activates WASF2.
* WASF2 activates ACTR2 group.
* F2 activates LPAR1 group (LPAR1, LPAR2, LPAR4, LPAR5, F2R).
* LPAR1 group activates GNA12/GNA13.
* GNA12/GNA13 activates ARHGEF1/ARHGEF11/ARHGEF12.
* ARHGEF1/ARHGEF11/ARHGEF12 activates RHOA.
* RHOA activates ROCK1/ROCK2.
* 1-Acyl-sn-glycerol 3-phosphate activates LPAR1 group.
* NHERF1 activates EZR.
* EZR indirectly activates RHOA.
* TUBAL3 group (TUBAL3, TUBA8, TUBA1B, 100660618 [TUBA], 100665312 [TUBA], 100670586 [TUBA], 100670866 [TUBA], 100671911 [TUBA], 100672207 [TUBA], 104846789 [TUBA]) inhibits ARHGEF2.
* ARHGEF2 activates RHOA.
* CDC42 activates WASL/111747983 [WASL]/111751670 [WASL].
* WASL/111747983 [WASL]/111751670 [WASL] activates ACTR2 group.
* TUBB1 group (TUBB1, TUBB6, TUBB, TUBB4B, 100653679 [TUBB], 100666773 [TUBB], 100667055 [TUBB], 100671690 [TUBB]) inhibits ARHGEF2.
* IL1B activates IL1R1.
* IL1R1 activates the complex of MYD88 + TIRAP.
* PTPN6/PTPN11 inhibits TRAF6.
* TRAF6 activates the complex of TAB1/TAB2/TAB3 + MAP3K7.
* The complex of TAB1/TAB2/TAB3 + MAP3K7 activates the complex of IKBKB + CHUK + IKBKG by phosphorylation.
* The complex of TAB1/TAB2/TAB3 + MAP3K7 indirectly activates MAPK3/MAPK1, MAPK9/MAPK10/MAPK8 and MAPK13/MAPK12/MAPK14.
* The complex of IKBKB + CHUK + IKBKG phosphorylates NFKBIA/NFKBIB.
* NFKBIA/NFKBIB dissociates from the complex of RELA + NFKB1.
* The complex of RELA + NFKB1 induces expression of TNF, IL1B, IL6 and CXCL8.
* MAPK9/MAPK10/MAPK8 activates FOS/JUN by phosphorylation.
* FOS/JUN induces expression of TNF, IL1B, IL6 and CXCL8.
* MAPK3/MAPK1 activates FOS/JUN by phosphorylation.
* MAPK13/MAPK12/MAPK14 activates FOS/JUN by phosphorylation.
* NCK1/NCK2 activates WIPF1/WIPF2/WIPF3.
* WIPF1/WIPF2/WIPF3 activates WASL/111747983 [WASL]/111751670 [WASL].
* Lipopolysaccharide activates TLR4.
* TLR4 activates the complex of MYD88 + TIRAP.
* TLR5 activates MYD88.
* MYD88 activates IRAK1/IRAK4.
* IRAK1/IRAK4 activates TRAF6.
* RPS3 activates RELA.
* TNF activates TNFRSF1A.
* TNFRSF1A activates TRADD and the complex of FADD + TRADD.
* TRADD activates TRAF2.
* TRAF2 activates RIPK1.
* RIPK1 activates the complex of TAB1/TAB2/TAB3 + MAP3K7.
* The complex of FADD + TRADD activates CASP8/100663575 [CASP8].
* CASP8/100663575 [CASP8] activates CASP3 and CASP7.
* GAPDH/104845884 [GAPDH]/104846724 [GAPDH] activates TRAF2.
* TNFSF10 activates 104846102 [TNFRSF10A_B]/104846103 [TNFRSF10A_B].
* 104846102 [TNFRSF10A_B]/104846103 [TNFRSF10A_B] activates FADD.
* FADD activates CASP8/100663575 [CASP8].
* FASLG activates FAS.
* FAS activates FADD.
* TMBIM6 inhibits BAK1 and BAX.
* BAX indirectly activates 100654286 [CYC]/100657132 [CYC].
* 100654286 [CYC]/100657132 [CYC] activates CASP9.
* CASP9 activates CASP3 and CASP7.
* BAK1 indirectly activates 100654286 [CYC]/100657132 [CYC].
* ABCF2 indirectly inhibits CASP9.
* NLRP3 activates PYCARD.
* Lipopolysaccharide activates 100661933 [CASP4].

## Genes
* GAPDH (100141375): glyceraldehyde-3-phosphate dehydrogenase [K00134; EC 1.2.1.12]
* 104845884: glyceraldehyde-3-phosphate dehydrogenase-like [K00134; EC 1.2.1.12]
* 104846724: glyceraldehyde-3-phosphate dehydrogenase-like [K00134; EC 1.2.1.12]
* F2 (100666651): prothrombin [K01313; EC 3.4.21.5]
* BAX (100673560): apoptosis regulator BAX [K02159]
* CASP3 (100672256): caspase-3 isoform X2 [K02187; EC 3.4.22.56]
* FADD (100662633): FAS-associated death domain protein [K02373]
* NFKB1 (100662194): nuclear factor NF-kappa-B p105 subunit isoform X1 [K02580]
* NFKBIB (100657581): NF-kappa-B inhibitor beta [K02581]
* RIPK1 (100666489): receptor-interacting serine/threonine-protein kinase 1 isoform X1 [K02861; EC 2.7.11.1]
* RPS3 (100665449): 40S ribosomal protein S3 [K02985]
* TNF (100677125): tumor necrosis factor isoform X2 [K03156]
* TNFRSF1A (100672143): LOW QUALITY PROTEIN: tumor necrosis factor receptor superfamily member 1A [K03158]
* TRADD (100657751): tumor necrosis factor receptor type 1-associated DEATH domain protein isoform X4 [K03171]
* TRAF2 (100670400): TNF receptor-associated factor 2 isoform X2 [K03173; EC 2.3.2.27]
* TRAF6 (100671471): TNF receptor-associated factor 6 [K03175; EC 2.3.2.27]
* F2R (100668995): proteinase-activated receptor 1 [K03914]
* LPAR4 (100656506): lysophosphatidic acid receptor 4 [K04275]
* LPAR1 (100668056): lysophosphatidic acid receptor 1 isoform X1 [K04289]
* LPAR2 (100674529): lysophosphatidic acid receptor 2 [K04291]
* GNA12 (100676444): guanine nucleotide-binding protein subunit alpha-12 [K04346]
* MAPK3 (100658240): mitogen-activated protein kinase 3 [K04371; EC 2.7.11.24]
* MAPK1 (100665157): mitogen-activated protein kinase 1 [K04371; EC 2.7.11.24]
* FOS (100674799): LOW QUALITY PROTEIN: proto-oncogene c-Fos [K04379]
* IL1R1 (100657834): interleukin-1 receptor type 1 isoform X1 [K04386]
* FASLG (100662586): tumor necrosis factor ligand superfamily member 6 [K04389]
* FAS (100657715): tumor necrosis factor receptor superfamily member 6 isoform X1 [K04390]
* RAC1 (100664204): ras-related C3 botulinum toxin substrate 1 [K04392]
* CDC42 (100664103): cell division control protein 42 homolog [K04393]
* 100661933: caspase 4 [K04394; EC 3.4.22.57, 3.4.22.64]
* CASP7 (100670890): caspase-7 isoform X3 [K04397; EC 3.4.22.60]
* CASP8 (100660542): caspase-8 isoform X1 [K04398; EC 3.4.22.61]
* 100663575: caspase 8 [K04398; EC 3.4.22.61]
* CASP9 (100656597): caspase-9 isoform X3 [K04399; EC 3.4.22.62]
* TAB1 (100660911): LOW QUALITY PROTEIN: TGF-beta-activated kinase 1 and MAP3K7-binding protein 1 [K04403]
* TAB2 (100656450): TGF-beta-activated kinase 1 and MAP3K7-binding protein 2 isoform X2 [K04404]
* 100668003: LOW QUALITY PROTEIN: serine/threonine-protein kinase PAK 1-like [K04409; EC 2.7.11.1]
* PAK2 (100664379): serine/threonine-protein kinase PAK 2 [K04410; EC 2.7.11.1]
* MAP3K7 (100667170): mitogen-activated protein kinase kinase kinase 7 isoform X2 [K04427; EC 2.7.11.25]
* MAPK9 (100654943): mitogen-activated protein kinase 9 isoform X1 [K04440; EC 2.7.11.24]
* MAPK10 (100673395): mitogen-activated protein kinase 10 isoform X1 [K04440; EC 2.7.11.24]
* MAPK8 (100674229): mitogen-activated protein kinase 8 isoform X1 [K04440; EC 2.7.11.24]
* MAPK13 (100656926): mitogen-activated protein kinase 13 [K04441; EC 2.7.11.24]
* MAPK12 (100661039): mitogen-activated protein kinase 12 isoform X1 [K04441; EC 2.7.11.24]
* MAPK14 (100673331): mitogen-activated protein kinase 14 isoform X1 [K04441; EC 2.7.11.24]
* JUN (100670432): transcription factor AP-1 [K04448]
* CHUK (100664361): inhibitor of nuclear factor kappa-B kinase subunit alpha isoform X1 [K04467; EC 2.7.11.10]
* RHOA (100677447): transforming protein RhoA [K04513]
* ROCK1 (100657418): rho-associated protein kinase 1 isoform X1 [K04514; EC 2.7.11.39]
* IL1B (100674746): interleukin-1 beta [K04519]
* GNA13 (100664965): guanine nucleotide-binding protein subunit alpha-13 [K04639]
* TNFSF10 (100659733): tumor necrosis factor ligand superfamily member 10 isoform X1 [K04721]
* 104846102: tumor necrosis factor receptor superfamily member 10B-like isoform X1 [K04722]
* 104846103: tumor necrosis factor receptor superfamily member 10A-like isoform X1 [K04722]
* MYD88 (100659447): myeloid differentiation primary response protein MyD88 [K04729]
* IRAK1 (100676181): LOW QUALITY PROTEIN: interleukin-1 receptor-associated kinase 1 [K04730; EC 2.7.11.1]
* IRAK4 (100653528): interleukin-1 receptor-associated kinase 4 [K04733; EC 2.7.11.1]
* NFKBIA (100675651): NF-kappa-B inhibitor alpha [K04734]
* RELA (100654730): transcription factor p65 isoform X2 [K04735]
* TIRAP (100660317): toll/interleukin-1 receptor domain-containing adapter protein isoform X1 [K05403]
* IL6 (100660846): interleukin-6 [K05405]
* IL18 (100668369): interleukin-18 isoform X1 [K05482]
* BAIAP2 (100657467): LOW QUALITY PROTEIN: brain-specific angiogenesis inhibitor 1-associated protein 2 [K05627]
* ACTB (100654618): actin, cytoplasmic 1 [K05692]
* ACTG1 (100670743): actin, cytoplasmic 2 [K05692]
* PTPN6 (100676986): LOW QUALITY PROTEIN: tyrosine-protein phosphatase non-receptor type 6 [K05697; EC 3.1.3.48]
* TJP1 (100654164): tight junction protein ZO-1 isoform X1 [K05701]
* FYN (100675535): tyrosine-protein kinase Fyn isoform X2 [K05703; EC 2.7.10.2]
* SRC (100675475): proto-oncogene tyrosine-protein kinase Src [K05704; EC 2.7.10.2]
* ITGB1 (100664978): integrin beta-1 isoform X1 [K05719]
* PAK3 (100668837): serine/threonine-protein kinase PAK 3 [K05733; EC 2.7.11.1]
* WASF2 (100675212): wiskott-Aldrich syndrome protein family member 2 [K05748]
* CYFIP1 (100665263): cytoplasmic FMR1-interacting protein 1 [K05749]
* CYFIP2 (100674574): cytoplasmic FMR1-interacting protein 2 isoform X1 [K05749]
* NCKAP1L (100665661): nck-associated protein 1-like isoform X1 [K05750]
* NCKAP1 (100673556): nck-associated protein 1 [K05750]
* BRK1 (100659243): protein BRICK1 [K05752]
* WASF1 (100654554): wiskott-Aldrich syndrome protein family member 1 isoform X1 [K05753]
* ARPC5L (100666528): actin-related protein 2/3 complex subunit 5-like protein [K05754]
* ARPC5 (100670140): actin-related protein 2/3 complex subunit 5 [K05754]
* ARPC3 (100654357): actin-related protein 2/3 complex subunit 3 [K05756]
* ARPC1A (100660125): actin-related protein 2/3 complex subunit 1A [K05757]
* ARPC1B (100660412): LOW QUALITY PROTEIN: actin-related protein 2/3 complex subunit 1B [K05757]
* ARPC2 (100665290): actin-related protein 2/3 complex subunit 2 isoform X2 [K05758]
* WASF3 (100658868): wiskott-Aldrich syndrome protein family member 3 isoform X2 [K06083]
* CLDN17 (100653744): claudin-17 [K06087]
* CLDN25 (100653963): LOW QUALITY PROTEIN: putative claudin-25 [K06087]
* CLDN15 (100654338): claudin-15 [K06087]
* CLDN12 (100658380): claudin-12 [K06087]
* CLDN1 (100658687): claudin-1 [K06087]
* CLDN16 (100658972): LOW QUALITY PROTEIN: claudin-16 [K06087]
* CLDN24 (100659448): putative claudin-24 [K06087]
* CLDN11 (100661652): claudin-11 [K06087]
* CLDN10 (100662280): claudin-10 isoform X2 [K06087]
* CLDN20 (100664611): claudin-20 [K06087]
* CLDN19 (100665339): claudin-19 isoform X1 [K06087]
* CLDN18 (100666302): claudin-18 isoform X2 [K06087]
* CLDN14 (100666396): claudin-14 [K06087]
* CLDN4 (100667046): claudin-4 [K06087]
* CLDN6 (100667339): claudin-6 [K06087]
* CLDN5 (100670177): claudin-5 [K06087]
* 100670825: claudin-22 [K06087]
* CLDN23 (100672049): claudin-23 [K06087]
* CLDN2 (100673495): claudin-2 [K06087]
* CLDN3 (100676163): claudin-3 [K06087]
* CLDN8 (100677736): claudin-8 [K06087]
* CLDN9 (104846614): claudin-9 [K06087]
* CLDN7 (111752494): claudin-7 [K06087]
* OCLN (100657237): occludin [K06088]
* CTTN (100661591): src substrate cortactin isoform X1 [K06106]
* HCLS1 (100673682): hematopoietic lineage cell-specific protein isoform X1 [K06106]
* ABCF2 (100673180): ATP-binding cassette sub-family F member 2 [K06185]
* FCGR2A (104846329): low affinity immunoglobulin gamma Fc region receptor II-a isoform X2 [K06472]
* ABL1 (100677152): tyrosine-protein kinase ABL1 isoform X1 [K06619; EC 2.7.10.2]
* 104847364: uncharacterized protein LOC104847364 [K06856]
* IKBKB (100657363): inhibitor of nuclear factor kappa-B kinase subunit beta isoform X3 [K07209; EC 2.7.11.10]
* IKBKG (100661492): LOW QUALITY PROTEIN: NF-kappa-B essential modulator [K07210]
* PTPN11 (100674758): tyrosine-protein phosphatase non-receptor type 11 isoform X1 [K07293; EC 3.1.3.48]
* NCK1 (100666870): cytoplasmic protein NCK1 isoform X1 [K07365]
* TUBAL3 (100658489): LOW QUALITY PROTEIN: tubulin alpha chain-like 3 [K07374]
* 100660618: tubulin alpha-3 chain [K07374]
* TUBA8 (100661910): tubulin alpha-8 chain [K07374]
* 100665312: tubulin alpha-1 chain-like [K07374]
* TUBA1B (100670303): tubulin alpha-1B chain [K07374]
* 100670586: tubulin alpha-1A chain [K07374]
* 100670866: tubulin alpha-1C chain [K07374]
* 100671911: tubulin alpha-1D chain [K07374]
* 100672207: tubulin alpha-4A chain isoform X2 [K07374]
* 104846789: tubulin alpha-3 chain [K07374]
* 100653679: tubulin beta-2A chain isoform X2 [K07375]
* TUBB1 (100656057): tubulin beta-1 chain [K07375]
* TUBB6 (100666335): tubulin beta-6 chain [K07375]
* 100666773: tubulin beta chain-like [K07375]
* 100667055: tubulin beta chain-like [K07375]
* TUBB (100670393): LOW QUALITY PROTEIN: tubulin beta chain [K07375]
* 100671690: uncharacterized protein LOC100671690 [K07375]
* TUBB4B (104847353): tubulin beta-4B chain [K07375]
* ARHGEF12 (100661002): rho guanine nucleotide exchange factor 12 isoform X1 [K07532]
* RAB1A (100667798): ras-related protein Rab-1A isoform X2 [K07874]
* ARL17A (100663342): ADP-ribosylation factor-like 17-like [K07937]
* ARF1 (100672092): ADP-ribosylation factor 1 [K07937]
* ARF6 (100653925): ADP-ribosylation factor 6 [K07941]
* EZR (100662045): ezrin isoform X1 [K08007]
* LPAR5 (100674432): lysophosphatidic acid receptor 5 [K08390]
* 100654286: cytochrome c [K08738]
* 100657132: cytochrome c [K08738]
* CXCL8 (100664099): interleukin-8 [K10030]
* TLR4 (100654493): toll-like receptor 4 [K10160]
* TLR5 (100664656): toll-like receptor 5 [K10168]
* MYH14 (100655811): myosin-14 isoform X1 [K10352]
* MYH11 (100668402): myosin-11 [K10352]
* MYH10 (100668846): myosin-10 [K10352]
* MYH9 (100671983): LOW QUALITY PROTEIN: myosin-9 [K10352]
* MYO1C (100659560): unconventional myosin-Ic isoform X3 [K10356]
* MYO1A (100659785): unconventional myosin-Ia [K10356]
* MYO1E (100659939): LOW QUALITY PROTEIN: unconventional myosin-Ie [K10356]
* MYO1G (100660225): unconventional myosin-Ig [K10356]
* MYO1H (100666865): unconventional myosin-Ih [K10356]
* MYO1D (100667606): unconventional myosin-Id isoform X1 [K10356]
* MYO1B (100667854): LOW QUALITY PROTEIN: unconventional myosin-Ib [K10356]
* MYO1F (100676658): unconventional myosin-If [K10356]
* MYO5B (100669551): unconventional myosin-Vb [K10357]
* MYO5C (100674954): unconventional myosin-Vc isoform X1 [K10357]
* MYO5A (100675241): unconventional myosin-Va isoform X1 [K10357]
* MYO6 (100661495): unconventional myosin-VI [K10358]
* 100658425: nucleolin [K11294]
* ARHGEF1 (100674589): rho guanine nucleotide exchange factor 1 isoform X2 [K12330]
* ARHGEF11 (100673301): rho guanine nucleotide exchange factor 11 isoform X1 [K12331]
* MYO10 (100658474): unconventional myosin-X isoform X1 [K12559]
* ARHGEF2 (100661367): rho guanine nucleotide exchange factor 2 isoform X5 [K12791]
* TAB3 (100671985): TGF-beta-activated kinase 1 and MAP3K7-binding protein 3 [K12793]
* PYCARD (100664299): apoptosis-associated speck-like protein containing a CARD [K12799]
* NLRP3 (100669613): NACHT, LRR and PYD domains-containing protein 3 isoform X1 [K12800]
* NAIP (100661989): LOW QUALITY PROTEIN: baculoviral IAP repeat-containing protein 1 [K12807]
* NHERF1 (100657092): Na(+)/H(+) exchange regulatory cofactor NHE-RF1 isoform X1 [K13365]
* SEC24A (100664419): LOW QUALITY PROTEIN: protein transport protein Sec24A [K14007]
* SEC24C (100665594): protein transport protein Sec24C [K14007]
* SEC24D (100666454): protein transport protein Sec24D isoform X2 [K14007]
* SEC24B (100668168): protein transport protein Sec24B isoform X1 [K14007]
* BAK1 (100669799): bcl-2 homologous antagonist/killer [K14021]
* ACTR2 (100668085): actin-related protein 2 [K17260]
* ROCK2 (100658857): rho-associated protein kinase 2 isoform X1 [K17388; EC 2.7.11.39]
* CYTH1 (100662600): cytohesin-1 [K18441]
* CYTH2 (100663304): cytohesin-2 isoform X1 [K18441]
* CYTH3 (100664489): cytohesin-3 [K18441]
* CYTH4 (100668862): cytohesin-4 isoform X1 [K18441]
* ACTR3B (100674901): actin-related protein 3B [K18584]
* ACTR3 (100677423): actin-related protein 3 [K18584]
* WIPF1 (100658830): WAS/WASL-interacting protein family member 1 isoform X1 [K19475]
* WIPF2 (100666191): WAS/WASL-interacting protein family member 2 [K19475]
* WIPF3 (111749750): LOW QUALITY PROTEIN: WAS/WASL-interacting protein family member 3 [K19475]
* NCK2 (100660400): cytoplasmic protein NCK2 [K19862]
* BAIAP2L1 (100659558): brain-specific angiogenesis inhibitor 1-associated protein 2-like protein 1 [K20127]
* TMED10 (100676695): transmembrane emp24 domain-containing protein 10 [K20352]
* TMBIM6 (100658547): Bax inhibitor 1 [K21889]
* WASL (100661328): neural Wiskott-Aldrich syndrome protein [K23612]
* 111747983: collagen alpha-1(I) chain-like [K23612]
* 111751670: basic proline-rich protein-like [K23612]
* ABI1 (100664744): abl interactor 1 [K23649]

The pathway described above: Pathogenic Escherichia coli infection - Loxodonta africana (African savanna elephant)
KEGG pathway lav05130
Class: Human Diseases > Infectious disease: bacterial

Enteropathogenic E. coli (EPEC) and enterohemorrhagic E. coli (EHEC) are closely related pathogenic strains of Escherichia coli. The hallmark of EPEC/EHEC infections is induction of attaching and effacing (A/E) lesions that damage intestinal epithelial cells. The capacity to form A/E lesions is encoded mainly by the locus of enterocyte effacement (LEE) pathogenicity island. Tir, Map, EspF, EspG are known LEE-encoded effector proteins secreted via the type III secretion system, which is also LEE-encoded, into the host cell. EPEC and EHEC Tir's link the extracellular bacterium to the cell cytoskeleton. Map and EspF are involved in mitochondrion membrane permeabilization. EspG interacts with tubulins and stimulates microtubule destabilization. LEE-encoded adhesin or intimin (Eae) is exported via the general secretory pathway to the periplasm, where it is inserted into the outer membrane. In addition to Tir, two potential host cell-carried intimin receptors, beta1 integrin (ITGB1) and nucleolin (NCL), have so far been identified. The distinguishing feature of EHEC is the elaboration of Shiga-like toxin (Stx). Stx cleaves ribosomal RNA, thereby disrupting protein synthesis and killing the intoxicated epithelial or endothelial cells.
